Fatty Acid Degradation in Legionella feeleii WO 44C
Subsystem of EMBL GEMs Legionella feeleii WO 44C, a genome-scale metabolic model of Legionella feeleii WO 44C. It holds 3 reactions and 3 genes.
The model file names no subsystems; reactions are grouped by the subsystem or pathway that their identifiers have in BiGG, VMH, KEGG or MetaCyc, so a group may be only a fragment of its pathway.

reaction | equation | compartment | EC | gene rule | PMID
ACOAD1: Acyl-CoA dehydrogenase (butanoyl-CoA) | Crotonoyl-CoA + H+ + NADH => Butanoyl-CoA + NAD+ | cytosol | 1.3.99.2 | WP_058443594.1 | -
ACOAD2: Acyl-CoA dehydrogenase (hexanoyl-CoA) | H+ + Trans-Hex-2-enoyl-CoA + NADH => Hexanoyl-CoA (n-C6:0CoA) + NAD+ | cytosol | 1.3.1.44 | WP_058443594.1 or WP_058444413.1 | -
FACOAL140: Fatty acid  CoA ligase  tetradecanoate | ATP + CoA + Tetradecanoate (n-C14:0) => AMP + Diphosphate + Tetradecanoyl-CoA (n-C14:0CoA) | cytosol | - | WP_082646642.1 | -

Genes: WP_058443594.1, WP_058444413.1, WP_082646642.1